Gut microbiome atlas model msp_0434: Nitrogen metabolism
Organism: unclassified Ruminococcus (metagenomic species pangenome msp_0434)
3 reactions.
The model file names no subsystems; reactions are grouped by the subsystem or pathway that their identifiers have in BiGG, VMH, KEGG or MetaCyc, so a group may be only a fragment of its pathway.

reaction | equation | compartment | EC | gene rule | PMID
rxn00109: Ammonia:(acceptor) oxidoreductase | NADH + 2 H+ + Hydroxylamine → H2O + NAD + NH3 | cytosol | 1.7.1.10, 1.7.99.1 | - | -
rxn01016: ATP:carbamate phosphotransferase | ADP + Carbamoylphosphate → ATP + H+ + Carbamate | cytosol | 2.7.2.2 | - | -
rxn14028: ammonium-hydroxide:NADP+ oxidoreductase | H2O + 3 NAD + NH4OH → 3 NADH + 3 H+ + Nitrite | cytosol | 1.7.1.4 | - | -